# Phosphotransferase system (PTS) - Streptomyces griseorubiginosus
KEGG pathway sge02060
Organism: Streptomyces griseorubiginosus (Prokaryotes > Bacteria > Actinomycetota > Streptomyces)
Derived from the reference map by orthology, which does not show that the pathway is active here.
Class: Environmental Information Processing > Membrane transport

The phosphoenolpyruvate (PEP)-dependent phosphotransferase system (PTS) is a major mechanism used by bacteria for uptake of carbohydrates, particularly hexoses, hexitols, and disaccharides, where the source of energy is from PEP. The PTS consists of two general components, enzyme I (EI) and histidine phosphocarrier protein (HPr), and of membrane-bound sugar specific permeases (enzymes II). Each enzyme II (EII) complex consists of one or two hydrophobic integral membrane domains (domains C and D) and two hydrophilic domains (domains A and B). EII complexes may exist as distinct proteins or as a single multidomain protein. The PTS catalyzes the uptake of carbohydrates and their conversion into their respective phosphoesters during transport. There are four successive phosphoryl transfers in the PTS. Initial autophosphorylation of EI, using PEP as a substrate, is followed by transfer of the phosphoryl group from EI to HPr. EIIA catalyzes the self-phosphoryl transfer from HPr after which the phosphoryl group is transferred to histidine or cysteine residues of EIIB. The sugar is transported through the membrane-bound EIIC and is phosphorylated by the appropriate sugar-specific EIIB.

## Interactions and regulation (reference wiring, genes placed by orthology)
Key: -> activation, -| inhibition, => induced expression, =| repressed expression, --- binding, -+- dissociation, ..> indirect effect, -/- lost interaction, ... state change.
ptsI -> ptsH (phosphorylation)
ptsH -> crr; ptsG_1/ptsG_2 (phosphorylation)
crr is linked to D-Glucose 6-phosphate (relation type not given)
ptsG_1/ptsG_2 is linked to N-Acetyl-D-glucosamine 6-phosphate (relation type not given)
crr is linked to Maltose 6'-phosphate/D-Glucose 6-phosphate (relation type not given)
crr is linked to Arbutin 6-phosphate/Salicin 6-phosphate/6-Phospho-beta-D-glucosyl-(1,4)-D-glucose (relation type not given)
crr is linked to N-Acetylmuramic acid 6-phosphate (relation type not given)
crr is linked to alpha,alpha'-Trehalose 6-phosphate (relation type not given)
ptsH -> fruA (phosphorylation)
D-Glucose is linked to crr (relation type not given)
lacC_2 is linked to beta-D-Fructose 1,6-bisphosphate (relation type not given)
N-Acetyl-D-glucosamine is linked to ptsG_1/ptsG_2 (relation type not given)
Maltose/D-Glucose is linked to crr (relation type not given)
Arbutin/Salicin/Cellobiose is linked to crr (relation type not given)
alpha,alpha-Trehalose is linked to crr (relation type not given)
N-Acetylmuramate is linked to crr (relation type not given)

## Genes
ptsI (DWG14_07106): Phosphoenolpyruvate-protein phosphotransferase [K08483; EC 2.7.3.9]
ptsH (DWG14_02193): Phosphocarrier protein HPr [K02784]
crr (DWG14_07107): PTS system glucose-specific EIIA component [K02777; EC 2.7.1.-]
ptsG_1 (DWG14_05211): PTS system glucose-specific EIICB component [K02804; EC 2.7.1.193]
ptsG_2 (DWG14_05212): PTS system glucose-specific EIICB component [K02804; EC 2.7.1.193]
fruA (DWG14_04858): PTS system fructose-specific EIIABC component [K02770; EC 2.7.1.202]
lacC_2 (DWG14_04856): Tagatose-6-phosphate kinase [K00882; EC 2.7.1.56]
